Secondary metabolism > terpenoids > carotenoid biosynthesis > xanthophylls > carotenoid hydroxylase activities > carotenoid beta-ring hydroxylase (LUT5)
Brassica rapa, MapMan bin assignment (PLAZA 5.0)

Identifier: 9.1.6.2.1.2
Parent bin: Secondary metabolism > terpenoids > carotenoid biosynthesis > xanthophylls > carotenoid hydroxylase activities

Genes assigned to this bin (1):
- BraA08t33039Z
